Protein lipoylation via endogenous pathway in Streptomyces xinghaiensis

Class: Protein modification. Proteins placed by automatic annotation (unreviewed entries).

Sub-pathway: protein N(6)-(lipoyl)lysine from octanoyl-[acyl-carrier-protein]
Step 1 of 2: lipoyl(octanoyl) transferase (EC 2.3.1.181). Genes: lipB (SFRA_002550, A0A3R7I875)
  octanoyl-[ACP] + L-lysyl-[protein] = N(6)-octanoyl-L-lysyl-[protein] + holo-[ACP] + H(+) [RHEA:17665]
Step 2 of 2: lipoyl synthase (EC 2.8.1.8). Genes: lipA (SFRA_002545, A0A3R7I9B2)
  [[Fe-S] cluster scaffold protein carrying a second [4Fe-4S](2+) cluster] + N(6)-octanoyl-L-lysyl-[protein] + 2 oxidized [2Fe-2S]-[ferredoxin] + 2 S-adenosyl-L-methionine + 4 H(+) = [[Fe-S] cluster scaffold protein] + N(6)-[(R)-dihydrolipoyl]-L-lysyl-[protein] + 4 Fe(3+) + 2 hydrogen sulfide + 2 5'-deoxyadenosine + 2 L-methionine + 2 reduced [2Fe-2S]-[ferredoxin] [RHEA:16585]
